MapMan bin: External stimuli response > temperature > sensing and signalling > transcriptional coactivator (HEMERA)
Species: Digitaria exilis
Database: MapMan bin assignment (PLAZA 5.0)
Identifier: 26.4.1.3
Parent bin: External stimuli response > temperature > sensing and signalling

Genes assigned to this bin (2):
- Dexi5B01G0028460
- Dexi5A01G0028230
